Organism: Schrenkiella parvula
Source: MapMan bin assignment (PLAZA 5.0)

Cleavage factor (1):
Sp6g31420

Polynucleotide kinase (1):
Sp6g32480

Processing factor (1):
Sp3g15060

MapMan bin: Protein biosynthesis > ribosome biogenesis > rRNA biosynthesis > ITS2 rRNA removal
Identifier: 17.1.1.9
Parent bin: Protein biosynthesis > ribosome biogenesis > rRNA biosynthesis
Child terms with annotated genes: Protein biosynthesis > ribosome biogenesis > rRNA biosynthesis > ITS2 rRNA removal > pre-rRNA cleavage factor (LAS1) (1); Protein biosynthesis > ribosome biogenesis > rRNA biosynthesis > ITS2 rRNA removal > polynucleotide kinase (GRC3) (1); Protein biosynthesis > ribosome biogenesis > rRNA biosynthesis > ITS2 rRNA removal > rRNA processing factor (APUM24) (1)
